Teichoic acid biosynthesis - Ralstonia syzygii subsp. celebesensis
KEGG pathway rsg00552
Organism: Ralstonia syzygii subsp. celebesensis (Prokaryotes > Bacteria > Betaproteobacteria > Ralstonia)
Genes are placed on KEGG's reference pathway by orthology. The organism may not use every step.
Only part of this genome's gene assignments is listed here.
Class: Metabolism > Glycan biosynthesis and metabolism

Reactions
* di-trans,poly-cis-Undecaprenyl diphosphate => di-trans,poly-cis-Undecaprenyl phosphate. di-trans,poly-cis-Undecaprenyl diphosphate + H2O <=> di-trans,poly-cis-Undecaprenyl phosphate + Orthophosphate (R05627, EC 3.6.1.27). Catalysed by undecaprenyl-diphosphatase: JK151_04545; undecaprenyl-diphosphatase: JK151_03140.
